L-alanine degradation via dehydrogenase pathway in Polynucleobacter antarcticus

Class: Amino-acid degradation. Proteins placed by automatic annotation (unreviewed entries).

Sub-pathway: NH(3) and pyruvate from L-alanine
Step 1 of 1: alanine dehydrogenase (EC 1.4.1.1). Genes: ald (DCO16_02620, A0A6M9PVZ0)
  L-alanine + NAD(+) + H2O = pyruvate + NH4(+) + NADH + H(+) [RHEA:18405]
